Pathway: Arachidonic acid metabolism - Pterocles gutturalis (yellow-throated sandgrouse)
KEGG pathway pguu00590
Organism: Pterocles gutturalis (yellow-throated sandgrouse) (Eukaryotes > Animals > Birds > other Neoaves)
Genes are placed on KEGG's reference pathway by orthology. The organism may not use every step.
Class: Metabolism > Lipid metabolism

## Reactions
* Phosphatidylcholine <=> Arachidonate. Phosphatidylcholine + H2O <=> 1-Acyl-sn-glycero-3-phosphocholine + Arachidonate (R01317, EC 3.1.1.4). Catalysed by secretory phospholipase A2: PLA2G12A (104457761), PLA2G10 (104459154), 104463519, 104464883, 104464884, 104465503, PLA2G12B (104470094), PLA2G1B (104471855); cytosolic phospholipase A2: 104458563, 104462096, PLA2G4B (104466773), PLA2G4F (104471784), 104471785, 104471787, 104471789, 104471790, 104471791; calcium-independent phospholipase A2: PLA2G6 (104461622).
* Arachidonate => Prostaglandin G2. Arachidonate + 2 Oxygen <=> Prostaglandin G2 (R01590, EC 1.14.99.1). Catalysed by prostaglandin-endoperoxide synthase 1: 104465594; prostaglandin-endoperoxide synthase 2: PTGS2 (104466894).
* Prostaglandin G2 => Prostaglandin H2. Prostaglandin H2 + Acceptor + H2O <=> Prostaglandin G2 + Reduced acceptor (R00073, EC 1.14.99.1). Catalysed by prostaglandin-endoperoxide synthase 1: 104465594; prostaglandin-endoperoxide synthase 2: PTGS2.
* Prostaglandin H2 <=> Prostaglandin E2 (R02265, EC 5.3.99.3). Catalysed by microsomal prostaglandin-E synthase 2: PTGES2 (104458876); microsomal prostaglandin-E synthase 1: PTGES (104466393); cytosolic prostaglandin-E synthase: PTGES3 (104459650).
* (5Z,13E)-11alpha-Hydroxy-9,15-dioxoprost-5,13-dienoate => (5Z)-11alpha-Hydroxy-9,15-dioxoprostanoate. (5Z)-11alpha-Hydroxy-9,15-dioxoprostanoate + NAD+ <=> (5Z,13E)-11alpha-Hydroxy-9,15-dioxoprost-5,13-dienoate + NADH + H+ (R04556, EC 1.3.1.48). Catalysed by prostaglandin reductase 3: PTGR3 (104461199); prostaglandin reductase 1: PTGR1 (104460688); prostaglandin reductase 2: PTGR2 (104465057).
* (5Z,13E)-11alpha-Hydroxy-9,15-dioxoprost-5,13-dienoate => (5Z)-11alpha-Hydroxy-9,15-dioxoprostanoate. (5Z)-11alpha-Hydroxy-9,15-dioxoprostanoate + NADP+ <=> (5Z,13E)-11alpha-Hydroxy-9,15-dioxoprost-5,13-dienoate + NADPH + H+ (R04557, EC 1.3.1.48). Catalysed by prostaglandin reductase 3: PTGR3; prostaglandin reductase 1: PTGR1; prostaglandin reductase 2: PTGR2.
* Prostaglandin E2 => Prostaglandin F2alpha. Prostaglandin F2alpha + NADP+ <=> Prostaglandin E2 + NADPH + H+ (R02581, EC 1.1.1.184, 1.1.1.189). Catalysed by carbonyl reductase 1: 104460965.
* Prostaglandin H2 <=> Thromboxane A2 (R02268, EC 5.3.99.5). Catalysed by thromboxane-A synthase: 104463476.
* 15(S)-HPETE <=> 15H-11,12-EETA (R07042, EC 1.14.14.1). Catalysed by cytochrome P450 family 2 subfamily C: 104461775, 104467274; cytochrome P450 family 2 subfamily J: 104462916.
* 15H-11,12-EETA => 11,12,15-THETA. 15H-11,12-EETA + H2O <=> 11,12,15-THETA (R07044, EC 1.14.14.1). Catalysed by cytochrome P450 family 2 subfamily J: 104462916.
* 15(S)-HPETE <=> 11H-14,15-EETA (R07043, EC 1.14.14.1). Catalysed by cytochrome P450 family 2 subfamily C: 104461775, 104467274; cytochrome P450 family 2 subfamily J: 104462916.
* 11H-14,15-EETA => 11,14,15-THETA. 11H-14,15-EETA + H2O <=> 11,14,15-THETA (R07045, EC 1.14.14.1). Catalysed by cytochrome P450 family 2 subfamily J: 104462916.
* Leukotriene A4 => Leukotriene B4. Leukotriene A4 + H2O <=> Leukotriene B4 (R03057, EC 3.3.2.6). Catalysed by leukotriene-A4 hydrolase: LTA4H (104471627).
* Leukotriene B4 => 12-Keto-leukotriene B4. Leukotriene B4 + NAD+ <=> 12-Keto-leukotriene B4 + H+ + NADH (R03863, EC 1.3.1.48). Catalysed by prostaglandin reductase 3: PTGR3; prostaglandin reductase 1: PTGR1; prostaglandin reductase 2: PTGR2.
* Leukotriene B4 => 12-Keto-leukotriene B4. Leukotriene B4 + NADP+ <=> 12-Keto-leukotriene B4 + H+ + NADPH (R03864, EC 1.3.1.48). Catalysed by prostaglandin reductase 3: PTGR3; prostaglandin reductase 1: PTGR1; prostaglandin reductase 2: PTGR2.
* Leukotriene A4 => Leukotriene C4. Leukotriene A4 + Glutathione <=> Leukotriene C4 (R03059, EC 4.4.1.20). Catalysed by leukotriene-C4 synthase: LTC4S (104464903), 104470215.
* Leukotriene C4 => Leukotriene D4. Leukotriene C4 + H2O <=> Leukotriene D4 + L-Glutamate (R09875, EC 3.4.19.14). Catalysed by gamma-glutamyltranspeptidase / glutathione hydrolase / leukotriene-C4 hydrolase: GGT5 (104465414), GGT1 (104472108).
* Arachidonate => 20-HETE. Arachidonate + [Reduced NADPH---hemoprotein reductase] + Oxygen <=> 20-HETE + [Oxidized NADPH---hemoprotein reductase] + H2O (R07041, EC 1.14.14.80). Catalysed by long-chain fatty acid omega-monooxygenase: 104465702.
* Arachidonate => 19(S)-HETE. Arachidonate + [Reduced NADPH---hemoprotein reductase] + Oxygen <=> 19(S)-HETE + [Oxidized NADPH---hemoprotein reductase] + H2O (R07046, EC 1.14.14.1, 1.14.14.80). Catalysed by cytochrome P450 family 2 subfamily J: 104462916; long-chain fatty acid omega-monooxygenase: 104465702.
* Arachidonate => 14,15-EET. Arachidonate + Oxygen + NADPH + H+ <=> 14,15-EET + NADP+ + H2O (R07048, EC 1.14.14.1). Catalysed by cytochrome P450 family 2 subfamily C: 104461775, 104467274; cytochrome P450 family 2 subfamily J: 104462916.
* Arachidonate => 11,12-EET. Arachidonate + Oxygen + NADPH + H+ <=> 11,12-EET + NADP+ + H2O (R07050, EC 1.14.14.1). Catalysed by cytochrome P450 family 2 subfamily C: 104461775, 104467274; cytochrome P450 family 2 subfamily J: 104462916.
* Arachidonate => 8,9-EET. Arachidonate + Oxygen + NADPH + H+ <=> 8,9-EET + NADP+ + H2O (R07051, EC 1.14.14.1). Catalysed by cytochrome P450 family 2 subfamily C: 104461775, 104467274; cytochrome P450 family 2 subfamily J: 104462916.
* Arachidonate => 5,6-EET. Arachidonate + Oxygen + NADPH + H+ <=> 5,6-EET + NADP+ + H2O (R07052, EC 1.14.14.1). Catalysed by cytochrome P450 family 2 subfamily C: 104461775, 104467274; cytochrome P450 family 2 subfamily J: 104462916.
* Arachidonate => 16(R)-HETE. Arachidonate + Oxygen + NADPH + H+ <=> 16(R)-HETE + NADP+ + H2O (R07054, EC 1.14.14.1). Catalysed by cytochrome P450 family 2 subfamily C: 104461775, 104467274.
